Selenocompound metabolism in Protochlamydia amoebophila (strain UWE25)
Subsystem of Path2Models BMID000000140221, a genome-scale metabolic model of Protochlamydia amoebophila (strain UWE25). It holds 5 reactions and 3 genes.
The model assigns no subsystems; reactions are grouped by the KEGG pathway of their KEGG reaction, so a group may be only a fragment of its pathway. Arrows are two-way because the pipeline did not curate directions.

1. Hydrogen selenide:NADP+ oxidoreductase (MNXR15372_i), EC 1.8.1.2, 1.8.1.9
   2 H(+) + 3 H2O + 3 NADP(+) + hydrogen selenide ⇌ 5 H(+) + selenous acid + 3 NADPH  (intracellular)
   Genes: pc1713

2. Selenomethionine:tRNAMet ligase (AMP-forming) (MNXR59708_i), EC 6.1.1.10
   diphosphate(3-) + AMP + Sem-tRNA(Met) ⇌ L-selenomethionine + ATP + tRNA(Met)  (intracellular)
   Genes: pc0665

3. L-selenocysteine selenide-lyase (L-alanine-forming) (MNXR57189_i), EC 4.4.1.16
   H(+) + L-alanine zwitterion + an oxidized electron acceptor + hydrogen selenide ⇌ AH2 + L-selenocysteine zwitterion  (intracellular)
   Genes: pc0192

4. Se-methyl-L-selenocysteine methaneselenol-lyase (deaminating; pyruvate-forming) (MNXR61123_i), EC 4.4.1.16
   H2O + Se-methyl-L-selenocysteine zwitterion ⇌ NH4(+) + pyruvate + methylselenol  (intracellular)
   Genes: pc0192

5. methaneselenol:NADP+ oxidoreductase (MNXR61128_i), EC 1.8.1.9
   2 H2O + 2 NADP(+) + methylselenol ⇌ 2 H(+) + Methylselenic acid + 2 NADPH  (intracellular)
   Genes: pc1713

Genes: pc1713, pc0665, pc0192